Reactions without an EC number in the metabolic network rhea_HUMAN of Homo sapiens (Human) (part 2 of 11)

- (5Z,8Z,11Z,14Z)-eicosatetraenoyl-CoA + 1-O-hexadecyl-sn-glycero-3-phosphocholine <=> CoA + 1-O-hexadecyl-2-(5Z,8Z,11Z,14Z)-eicosatetraenoyl-sn-glycero-3-phosphocholine [generic compartment 1]. Genes: LPCAT4
- hexadecanoyl-CoA + a 1-acyl-sn-glycero-3-phosphocholine <=> CoA + 1-acyl-2-hexadecanoyl-sn-glycero-3-phosphocholine [generic compartment 1]. Genes: LPCAT1 or LPCAT4
- hexadecanoyl-CoA + 1-acyl-sn-glycero-3-phospho-(1'-sn-glycerol) <=> CoA + 1-acyl-2-hexadecanoyl-sn-glycero-3-phospho-(1'-sn-glycerol) [generic compartment 1]. Genes: LPCAT1
- hexadecanoyl-CoA + 1-O-hexadecyl-sn-glycero-3-phosphocholine <=> CoA + 1-O-hexadecyl-2-hexadecanoyl-sn-glycero-3-phosphocholine [generic compartment 1]. Genes: LPCAT1
- hexadecanoyl-CoA + a 1-O-(1Z-alkenyl)-sn-glycero-3-phosphocholine <=> CoA + 1-O-(1Z)-alkenyl-2-hexadecanoyl-sn-glycero-3-phosphocholine [generic compartment 1]. Genes: LPCAT1
- hexadecanoyl-CoA + 1-O-octadecyl-sn-glycero-3-phosphocholine <=> CoA + 1-O-octadecyl-2-hexadecanoyl-sn-glycero-3-phosphocholine [generic compartment 1]. Genes: LPCAT1
- hexadecanoyl-CoA + 1-eicosanoyl-sn-glycero-3-phosphocholine <=> CoA + 1-eicosanoyl-2-hexadecanoyl-sn-glycero-3-phosphocholine [generic compartment 1]. Genes: LPCAT1
- hexanoyl-CoA + 1-hexadecanoyl-sn-glycero-3-phosphocholine <=> CoA + 1-hexadecanoyl-2-hexanoyl-sn-glycero-3-phosphocholine [generic compartment 1]. Genes: LPCAT1
- octanoyl-CoA + 1-hexadecanoyl-sn-glycero-3-phosphocholine <=> CoA + 1-hexadecanoyl-2-octanoyl-sn-glycero-3-phosphocholine [generic compartment 1]. Genes: LPCAT1
- decanoyl-CoA + 1-hexadecanoyl-sn-glycero-3-phosphocholine <=> CoA + 1-hexadecanoyl-2-decanoyl-sn-glycero-3-phosphocholine [generic compartment 1]. Genes: LPCAT1
- tetradecanoyl-CoA + 1-hexadecanoyl-sn-glycero-3-phosphocholine <=> CoA + 1-hexadecanoyl-2-tetradecanoyl-sn-glycero-3-phosphocholine [generic compartment 1]. Genes: LPCAT1
- (9Z)-octadecenoyl-CoA + 1-(9Z-octadecenoyl)-glycerol <=> CoA + 1,2-di-(9Z-octadecenoyl)-glycerol [generic compartment 1]. Genes: DGAT1 or AWAT2 or DGAT2L6 or DGAT2 or MOGAT2 or MOGAT1
- (9Z)-octadecenoyl-CoA + 1-decanoylglycerol <=> CoA + 1-decanoyl-2-(9Z-octadecenoyl)-glycerol [generic compartment 1]. Genes: MOGAT2
- butanoyl-CoA + 2-(9Z-octadecenoyl)-glycerol <=> CoA + 1-butanoyl-2-(9Z)-octadecenoyl-sn-glycerol [generic compartment 1]. Genes: MOGAT2 or MOGAT1
- octanoyl-CoA + 2-(9Z-octadecenoyl)-glycerol <=> CoA + 1-octanoyl-2-(9Z)-octadecenoyl-sn-glycerol [generic compartment 1]. Genes: MOGAT2 or MOGAT1
- 1-dodecanoyl-2-(9Z)-octadecenoyl-sn-glycerol + CoA <=> dodecanoyl-CoA + 2-(9Z-octadecenoyl)-glycerol [generic compartment 1]. Genes: MOGAT2 or MOGAT1
- tetradecanoyl-CoA + 2-(9Z-octadecenoyl)-glycerol <=> CoA + 1-tetradecanoyl-2-(9Z)-octadecenoyl-sn-glycerol [generic compartment 1]. Genes: MOGAT2 or MOGAT1
- hexadecanoyl-CoA + 2-(9Z-octadecenoyl)-glycerol <=> CoA + 1-hexadecanoyl-2-(9Z-octadecenoyl)-sn-glycerol [generic compartment 1]. Genes: DGAT1 or AWAT2 or DGAT2 or MOGAT3
- octadecanoyl-CoA + 2-(9Z-octadecenoyl)-glycerol <=> CoA + 1-octadecanoyl-2-(9Z-octadecenoyl)-sn-glycerol [generic compartment 1]. Genes: MOGAT2 or MOGAT1
- eicosanoyl-CoA + 2-(9Z-octadecenoyl)-glycerol <=> CoA + 1-eicosanoyl-2-(9Z)-octadecenoyl-sn-glycerol [generic compartment 1]. Genes: MOGAT2 or MOGAT1
- 2-(9Z-octadecenoyl)-glycerol + (9Z,12Z)-octadecadienoyl-CoA <=> CoA + 1-(9Z,12Z)-octadecadienoyl-2-(9Z)-octadecenoyl-sn-glycerol [generic compartment 1]. Genes: MOGAT2 or MOGAT1
- (5Z,8Z,11Z,14Z)-eicosatetraenoyl-CoA + 2-(9Z-octadecenoyl)-glycerol <=> CoA + 1-(5Z,8Z,11Z,14Z)-eicosatetraenoyl-2-(9Z)-octadecenoyl-sn-glycerol [generic compartment 1]. Genes: MOGAT2 or MOGAT1
- 1-dodecanoyl-2-(9Z)-octadecenoyl-sn-glycerol + CoA <=> 1-dodecanoylglycerol + (9Z)-octadecenoyl-CoA [generic compartment 1]. Genes: MOGAT2 or MOGAT1
- (9Z)-octadecenoyl-CoA + 1-tetradecanoyl-sn-glycerol <=> CoA + 1-tetradecanoyl-2-(9Z)-octadecenoyl-sn-glycerol [generic compartment 1]. Genes: MOGAT2 or MOGAT1
- (9Z)-octadecenoyl-CoA + 1-hexadecanoyl-sn-glycerol <=> CoA + 1-hexadecanoyl-2-(9Z-octadecenoyl)-glycerol [generic compartment 1]. Genes: MOGAT2 or MOGAT1
- (9Z)-octadecenoyl-CoA + 1-octadecanoylglycerol <=> CoA + 1-octadecanoyl-2-(9Z-octadecenoyl)-sn-glycerol [generic compartment 1]. Genes: MOGAT2
- (9Z)-octadecenoyl-CoA + 1-(9Z,12Z-octadecadienoyl)-sn-glycerol <=> CoA + 1-(9Z,12Z)-octadecadienoyl-2-(9Z)-octadecenoyl-sn-glycerol [generic compartment 1]. Genes: MOGAT2 or MOGAT1
- (9Z)-octadecenoyl-CoA + 1-(9Z,12Z,15Z-octadecatrienoyl)-glycerol <=> CoA + 1-(9Z,12Z,15Z-octadecatrienoyl)-2-(9Z-octadecenoyl)-glycerol [generic compartment 1]. Genes: MOGAT2 or MOGAT1
- (9Z)-octadecenoyl-CoA + 1-(5Z,8Z,11Z,14Z-eicosatetraenoyl)-glycerol <=> CoA + 1-(5Z,8Z,11Z,14Z)-eicosatetraenoyl-2-(9Z)-octadecenoyl-sn-glycerol [generic compartment 1]. Genes: MOGAT2 or MOGAT1
- hexadecanoyl-CoA + 1,2-di-(9Z-octadecenoyl)-sn-glycerol <=> CoA + 1,2-di-(9Z)-octadecenoyl-3-hexadecanoyl-sn-glycerol [generic compartment 1]. Genes: DGAT1 or AWAT2 or DGAT2
- hexadecanoyl-CoA + hexadecane-1,2-diol <=> CoA + 2-hydroxyhexadecyl hexadecanoate [generic compartment 1]. Genes: DGAT1 or AWAT2
- reduced [NADPH--hemoprotein reductase] + androst-4-ene-3,17-dione + O2 <=> oxidized [NADPH--hemoprotein reductase] + 19-hydroxyandrost-4-ene-3,17-dione + H2O [generic compartment 1]. Genes: CYP19A1
- reduced [NADPH--hemoprotein reductase] + 19-hydroxyandrost-4-ene-3,17-dione + O2 <=> oxidized [NADPH--hemoprotein reductase] + 19-oxo-androst-4-ene-3,17-dione + 2 H2O [generic compartment 1]. Genes: CYP19A1
- reduced [NADPH--hemoprotein reductase] + 19-oxo-androst-4-ene-3,17-dione + O2 <=> oxidized [NADPH--hemoprotein reductase] + estrone + formate + H2O [generic compartment 1]. Genes: CYP19A1
- 2 hexadecanoyl-CoA + hexadecane-1,2-diol <=> 2 CoA + 1,2-O,O-dihexadecanoyl-1,2-hexadecanediol [generic compartment 1]. Genes: DGAT1
- 1-O-decyl-(9Z)-octadecenoate + CoA <=> (9Z)-octadecenoyl-CoA + decan-1-ol [generic compartment 1]. Genes: AWAT1
- hexadecanyl (9Z)-octadecenoate + CoA <=> (9Z)-octadecenoyl-CoA + hexadecan-1-ol [generic compartment 1]. Genes: AWAT1 or AWAT2
- 1-O-(9Z)-hexadecenyl (9Z)-octadecenoate + CoA <=> (9Z)-octadecenoyl-CoA + (9Z)-hexadecen-1-ol [generic compartment 1]. Genes: AWAT1 or AWAT2
- 1-O-octadecyl (9Z)-octadecenoate + CoA <=> (9Z)-octadecenoyl-CoA + octadecan-1-ol [generic compartment 1]. Genes: AWAT1 or AWAT2
- (9Z)-octadecenoyl-CoA + (9Z)-octadecen-1-ol <=> CoA + 1-O-(9Z)-octadecenyl (9Z)-octadecenoate [generic compartment 1]. Genes: AWAT1 or AWAT2
- 1-O-eicosanyl (9Z)-octadecenoate + CoA <=> (9Z)-octadecenoyl-CoA + eicosan-1-ol [generic compartment 1]. Genes: AWAT1
- CoA + 1-O-hexadecyl (9Z)-hexadecenoate <=> (9Z)-hexadecenoyl-CoA + hexadecan-1-ol [generic compartment 1]. Genes: AWAT1 or AWAT2
- hexadecanyl octadecanoate + CoA <=> octadecanoyl-CoA + hexadecan-1-ol [generic compartment 1]. Genes: AWAT1 or AWAT2
- hexadecanoyl-CoA + 1-hexadecanoyl-2-(9Z-octadecenoyl)-sn-glycerol <=> CoA + 1,3-dihexadecanoyl-2-(9Z-octadecenoyl)glycerol [generic compartment 1]. Genes: MOGAT3
- (9Z)-octadecenoyl-CoA + 1-octadecanoyl-2-(5Z,8Z,11Z,14Z-eicosatetraenoyl)-sn-glycerol <=> CoA + 1-octadecanoyl-2-(5Z,8Z,11Z,14Z)-eicosatetraenoyl-3-(9Z)-octadecenoyl-sn-glycerol [generic compartment 1]. Genes: DGAT1
- 1,2-di-(9Z-octadecenoyl)-glycerol + glycerol <=> 2 1-(9Z-octadecenoyl)-glycerol [generic compartment 1]. Genes: PNPLA2 or PNPLA3 or PNPLA4
- 1,2,3-tri-(9Z-octadecenoyl)-glycerol + glycerol <=> 1,2-di-(9Z-octadecenoyl)-glycerol + 1-(9Z-octadecenoyl)-glycerol [generic compartment 1]. Genes: PNPLA2 or PNPLA3 or PNPLA4
- 1,2,3-tri-(9Z-octadecenoyl)-glycerol + glycerol <=> 1,3-di-(9Z-octadecenoyl)-glycerol + 1-(9Z-octadecenoyl)-glycerol [generic compartment 1]. Genes: PNPLA2 or PNPLA3 or PNPLA4
- thiosulfate + ubiquinol-10 <=> ubiquinone-10 + hydrogen sulfide + 2 H(+) + sulfite [generic compartment 1]. Genes: SQOR
- H(+) + octadecanoate + glycerol <=> 1-octadecanoylglycerol + H2O [generic compartment 1]. Genes: ABHD12 or MGLL
- 1,2,3-tri-(9Z-octadecenoyl)-glycerol + H2O <=> (9Z)-octadecenoate + 1,2-di-(9Z-octadecenoyl)-glycerol + H(+) [generic compartment 1]. Genes: LIPE or PNPLA2 or PNPLA4 or DGAT1 or LIPA
- 2-(9Z-octadecenoyl)-glycerol + (9Z)-octadecenoate + H(+) <=> 2,3-di-(9Z)-octadecenoyl-sn-glycerol + H2O [generic compartment 1]. Genes: LIPE
- 1,2,3-tri-(9Z-octadecenoyl)-glycerol + H2O <=> 1,3-di-(9Z-octadecenoyl)-glycerol + (9Z)-octadecenoate + H(+) [generic compartment 1]. Genes: PNPLA2 or PNPLA3 or PNPLA4
- 1,2,3-tri-(9Z-octadecenoyl)-glycerol + H2O <=> (9Z)-octadecenoate + 2,3-di-(9Z)-octadecenoyl-sn-glycerol + H(+) [generic compartment 1]. Genes: LIPC or PNPLA2
- (9Z)-hexadecenoate + 1,3-di-(9Z)-hexadecenoylglycerol + H(+) <=> 1,2,3-tri-(9Z)-hexadecenoylglycerol + H2O [generic compartment 1]. Genes: PNPLA2
- (9Z)-hexadecenoate + H(+) + 2,3-di-(9Z)-hexadecenoyl-sn-glycerol <=> 1,2,3-tri-(9Z)-hexadecenoylglycerol + H2O [generic compartment 1]. Genes: PNPLA2
- (9Z,12Z)-octadecadienoate + 1,3-di-(9Z,12Z)-octadecadienoylglycerol + H(+) <=> 1,2,3-tri-(9Z,12Z)-octadecadienoylglycerol + H2O [generic compartment 1]. Genes: PNPLA2
- (9Z,12Z)-octadecadienoate + 2,3-di-(9Z,12Z)-octadecadienoyl-sn-glycerol + H(+) <=> 1,2,3-tri-(9Z,12Z)-octadecadienoylglycerol + H2O [generic compartment 1]. Genes: PNPLA2
- (9Z,12Z,15Z)-octadecatrienoate + 1,3-di-(9Z,12Z,15Z)-octadecatrienoylglycerol + H(+) <=> 1,2,3-tri-(9Z,12Z,15Z)-octadecatrienoylglycerol + H2O [generic compartment 1]. Genes: PNPLA2
- (9Z,12Z,15Z)-octadecatrienoate + H(+) + 2,3-di-(9Z,12Z,15Z)-octadecatrienoyl-sn-glycerol <=> 1,2,3-tri-(9Z,12Z,15Z)-octadecatrienoylglycerol + H2O [generic compartment 1]. Genes: PNPLA2
- hexadecanoate + 1,3-di-(9Z-octadecenoyl)-glycerol + H(+) <=> 1,3-di-(9Z)-octadecenoyl-2-hexadecanoylglycerol + H2O [generic compartment 1]. Genes: PNPLA2
- (9Z)-octadecenoate + 1-(9Z)-octadecenoyl-3-hexadecanoyl-sn-glycerol + H(+) <=> 1,2-di-(9Z)-octadecenoyl-3-hexadecanoyl-sn-glycerol + H2O [generic compartment 1]. Genes: PNPLA2
- hexadecanoate + 2,3-di-(9Z)-octadecenoyl-sn-glycerol + H(+) <=> 1-hexadecanoyl-2,3-di-(9Z)-octadecenoyl-sn-glycerol + H2O [generic compartment 1]. Genes: PNPLA2
- 1,3-di-(9Z)-octadecenoyl-2-hexadecanoylglycerol + H2O <=> (9Z)-octadecenoate + 2-hexadecanoyl-3-(9Z)-octadecenoyl-sn-glycerol + H(+) [generic compartment 1]. Genes: PNPLA2
- (9Z)-octadecenoyl-CoA + 1,3-di-(9Z-octadecenoyl)-glycerol <=> 1,2,3-tri-(9Z-octadecenoyl)-glycerol + CoA [generic compartment 1]. Genes: DGAT1 or DGAT2
- (9Z)-octadecenoyl-CoA + 2,3-di-(9Z)-octadecenoyl-sn-glycerol <=> 1,2,3-tri-(9Z-octadecenoyl)-glycerol + CoA [generic compartment 1]. Genes: DGAT1 or DGAT2
- (9Z)-octadecenoate + (9Z-octadecenoyl)-glycerol <=> 1,2-di-(9Z-octadecenoyl)-glycerol + H2O [generic compartment 1]. Genes: PNLIP or LIPE
- a fatty acid + a 1,3-diacylglycerol <=> a triacylglycerol + H2O [generic compartment 1]. Genes: PNPLA2 or PNPLA4
- a fatty acid + a 2,3-diacyl-sn-glycerol <=> a triacyl-sn-glycerol + H2O [generic compartment 1]. Genes: PNPLA2
- a fatty acid + a 1-acyl-sn-glycerol <=> a 1,3-diacyl-sn-glycerol + H2O [generic compartment 1]. Genes: ABHD11
- 2-(9Z-octadecenoyl)-glycerol + (9Z)-octadecenoate + H(+) <=> 1,2-di-(9Z-octadecenoyl)-sn-glycerol + H2O [generic compartment 1]. Genes: DAGLA or DAGLB or LIPC
- 2-(5Z,8Z,11Z,14Z-eicosatetraenoyl)-glycerol + (9Z)-octadecenoate + H(+) <=> 1-(9Z-octadecenoyl)-2-(5Z,8Z,11Z,14Z-eicosatetraenoyl)-sn-glycerol + H2O [generic compartment 1]. Genes: DAGLA or DAGLB
- (9Z)-octadecenoate + H(+) + 2-octadecanoylglycerol <=> 1-(9Z-octadecenoyl)-2-octadecanoyl-sn-glycerol + H2O [generic compartment 1]. Genes: DAGLA or DAGLB
- (9Z)-octadecenoate + H(+) + 2-(9Z,12Z-octadecadienoyl)-glycerol <=> 1-(9Z-octadecenoyl)-2-(9Z,12Z-octadecadienoyl)-sn-glycerol + H2O [generic compartment 1]. Genes: DAGLA or DAGLB
- (9Z)-octadecenoate + H(+) + 2-O-(5Z,8Z,11Z,14Z)-eicosatetraenylglycerol <=> 1-(9Z-octadecenoyl)-2-O-(5Z,8Z,11Z,14Z-eicosatetraenyl)-sn-glycerol + H2O [generic compartment 1]. Genes: DAGLA or DAGLB
- all-trans-retinol + a fatty acid <=> an all-trans-retinyl ester + H2O [generic compartment 1]. Genes: PNPLA4
- 2 Fe(II)-[cytochrome b5] + tetracosanoate + O2 <=> 2 Fe(III)-[cytochrome b5] + (R)-2-hydroxytetracosanoate + H2O [generic compartment 1]. Genes: FA2H
- 1-O-hexadecyl-2-acetyl-sn-glycerol + H2O <=> H(+) + acetate + 1-O-hexadecyl-sn-glycerol [generic compartment 1]. Genes: LIPE or NCEH1
- 1,2,3-tri-(9Z-octadecenoyl)-glycerol + H2O <=> (9Z)-octadecenoate + di-(9Z)-octadecenoylglycerol [generic compartment 1]. Genes: CEL or LIPC or LIPG or PNLIP or LIPE or DDHD2 or LPL or PNLIPRP2 or PLB1
- octanoyl-CoA + 1'-[1,2-diacyl-sn-glycero-3-phospho],3'-[1-acyl-sn-glycero-3-phospho]-glycerol <=> CoA + 1'-[1,2-diacyl-sn-glycero-3-phospho],3'-[1-acyl,2-octanoyl-sn-glycero-3-phospho]-glycerol [generic compartment 1]. Genes: LCLAT1
- octanoyl-CoA + 1',3'-bis-[1-acyl-sn-glycero-3-phospho]-glycerol <=> CoA + 1'-[1-acyl-2-octanoyl-sn-glycero-3-phospho],3'-[1-acyl,2-hydroxy-sn-glycero-3-phospho]-glycerol [generic compartment 1]. Genes: LCLAT1
- hexadecanoyl-CoA + 1'-[1,2-diacyl-sn-glycero-3-phospho],3'-[1-acyl-sn-glycero-3-phospho]-glycerol <=> CoA + 1'-[1,2-diacyl-sn-glycero-3-phospho],3'-[1-acyl,2-hexadecanoyl-sn-glycero-3-phospho]-glycerol [generic compartment 1]. Genes: LCLAT1
- (5Z,8Z,11Z,14Z)-eicosatetraenoyl-CoA + 1'-[1,2-diacyl-sn-glycero-3-phospho],3'-[1-acyl-sn-glycero-3-phospho]-glycerol <=> CoA + 1'-[1,2-diacyl-sn-glycero-3-phospho],3'-[1-acyl,2-(5Z,8Z,11Z,14Z)-eicosatetraenoyl-sn-glycero-3-phospho]-glycerol [generic compartment 1]. Genes: LCLAT1
- (5Z,8Z,11Z,14Z)-eicosatetraenoyl-CoA + 1',3'-bis-[1-acyl-sn-glycero-3-phospho]-glycerol <=> CoA + 1'-[1-acyl-2-(5Z,8Z,11Z,14Z)-eicosatetraenoyl-sn-glycero-3-phospho],3'-[1-acyl,2-hydroxy-sn-glycero-3-phospho]-glycerol [generic compartment 1]. Genes: LCLAT1
- (9Z)-octadecenoate + 2-(9Z-octadecenoyl)-3-hexadecanoyl-sn-glycerol + H(+) <=> 1,2-di-(9Z)-octadecenoyl-3-hexadecanoyl-sn-glycerol + H2O [generic compartment 1]. Genes: PNPLA2
- (9Z)-octadecenoate + H(+) + 1-hexadecanoyl-3-(9Z)-octadecenoyl-sn-glycerol <=> 1-hexadecanoyl-2,3-di-(9Z)-octadecenoyl-sn-glycerol + H2O [generic compartment 1]. Genes: PNPLA2
- 1,3-di-(9Z-octadecenoyl)-glycerol + H2O <=> (9Z)-octadecenoate + 3-(9Z-octadecenoyl)-sn-glycerol + H(+) [generic compartment 1]. Genes: LIPC
- 2-(9Z-octadecenoyl)-glycerol + (9Z)-octadecenoate + H(+) <=> 1,2-di-(9Z-octadecenoyl)-glycerol + H2O [generic compartment 1]. Genes: LIPE
- (9Z)-octadecenoate + (9Z-octadecenoyl)-sn-glycero-3-phosphocholine <=> 1,2-di-(9Z-octadecenoyl)-sn-glycero-3-phosphocholine + H2O [generic compartment 1]. Genes: LIPC or DDHD2 or LPL or DDHD1
- N-(acetyl)-sphing-4-enine + 1,2-di-(9Z-octadecenoyl)-sn-glycero-3-phosphocholine <=> 1-(9Z-octadecenoyl)-sn-glycero-3-phosphocholine + 1-(9Z-octadecenoyl)-N-(acetyl)-sphing-4-enine [generic compartment 1]. Genes: PLA2G15
- 1,2-di-(9Z-octadecenoyl)-sn-glycero-3-phosphocholine + 1-O-hexadecyl-2-acetyl-sn-glycerol <=> (9Z-octadecenoyl)-sn-glycero-3-phosphocholine + 1-O-hexadecyl-2-acetyl-3-(9Z)-octadecenoyl-sn-glycerol [generic compartment 1]. Genes: PLA2G15
- 1,2-di-(9Z-octadecenoyl)-sn-glycero-3-phosphocholine + 1-O-hexadecylglycerol <=> (9Z-octadecenoyl)-sn-glycero-3-phosphocholine + 1-O-hexadecyl-3-(9Z)-octadecenoylglycerol [generic compartment 1]. Genes: PLA2G15
- 1,2-di-(9Z-octadecenoyl)-sn-glycero-3-phosphocholine + 1-O-hexadecyl-2-O-methyl-sn-glycerol <=> (9Z-octadecenoyl)-sn-glycero-3-phosphocholine + 1-O-hexadecyl-2-O-methyl-3-(9Z)-octadecenoyl-sn-glycerol [generic compartment 1]. Genes: PLA2G15
- 1-hexadecanoyl-sn-glycerol + 1,2-di-(9Z-octadecenoyl)-sn-glycero-3-phosphocholine <=> (9Z-octadecenoyl)-sn-glycero-3-phosphocholine + 1-hexadecanoyl-3-(9Z)-octadecenoyl-sn-glycerol [generic compartment 1]. Genes: PLA2G15
- 3-hexadecanoyl-sn-glycerol + 1,2-di-(9Z-octadecenoyl)-sn-glycero-3-phosphocholine <=> (9Z-octadecenoyl)-sn-glycero-3-phosphocholine + 1-(9Z)-octadecenoyl-3-hexadecanoyl-sn-glycerol [generic compartment 1]. Genes: PLA2G15
- 1,2-di-(9Z-octadecenoyl)-sn-glycero-3-phosphocholine + 2-hexadecanoylglycerol <=> 1-(9Z)-octadecenoyl-2-hexadecanoylglycerol + (9Z-octadecenoyl)-sn-glycero-3-phosphocholine [generic compartment 1]. Genes: PLA2G15
- 1,3-di-(9Z-octadecenoyl)-glycerol + (9Z-octadecenoyl)-sn-glycero-3-phosphocholine <=> 1,2-di-(9Z-octadecenoyl)-sn-glycero-3-phosphocholine + 1-(9Z-octadecenoyl)-sn-glycerol [generic compartment 1]. Genes: PLA2G15
- 1,3-di-(9Z-octadecenoyl)-glycerol + (9Z-octadecenoyl)-sn-glycero-3-phosphocholine <=> 1,2-di-(9Z-octadecenoyl)-sn-glycero-3-phosphocholine + 3-(9Z-octadecenoyl)-sn-glycerol [generic compartment 1]. Genes: PLA2G15
- N-(9Z-octadecenoyl) ethanolamine + 1,2-di-(9Z-octadecenoyl)-sn-glycero-3-phosphocholine <=> (9Z-octadecenoyl)-sn-glycero-3-phosphocholine + 2-[(9Z)-octadecenoylamino]ethyl (9Z)-octadecenoate [generic compartment 1]. Genes: PLA2G15
- 1,2-di-(9Z-octadecenoyl)-sn-glycero-3-phosphocholine + N-(5Z,8Z,11Z,14Z-eicosatetraenoyl)-ethanolamine <=> (9Z-octadecenoyl)-sn-glycero-3-phosphocholine + 2-[(5Z,8Z,11Z,14Z)-eicosatetraenoylamino]ethyl (9Z)-octadecenoate [generic compartment 1]. Genes: PLA2G15
- N-(acetyl)-sphing-4-enine + 1-hexadecanoyl-2-(9Z-octadecenoyl)-sn-glycero-3-phosphocholine <=> 1-hexadecanoyl-sn-glycero-3-phosphocholine + 1-(9Z-octadecenoyl)-N-(acetyl)-sphing-4-enine [generic compartment 1]. Genes: PLA2G15
- N-(acetyl)-sphing-4-enine + 1-hexadecanoyl-2-(9Z-octadecenoyl)-sn-glycero-3-phosphocholine <=> 2-(9Z-octadecenoyl)-sn-glycero-3-phosphocholine + 1-hexadecanoyl-N-(acetyl)-sphing-4-enine [generic compartment 1]. Genes: PLA2G15
- N-(acetyl)-sphing-4-enine + 1-(9Z-octadecenoyl)-2-hexadecanoyl-sn-glycero-3-phosphocholine <=> 1-(9Z-octadecenoyl)-sn-glycero-3-phosphocholine + 1-hexadecanoyl-N-(acetyl)-sphing-4-enine [generic compartment 1]. Genes: PLA2G15
- N-(acetyl)-sphing-4-enine + 1-(9Z-octadecenoyl)-2-hexadecanoyl-sn-glycero-3-phosphocholine <=> 1-(9Z-octadecenoyl)-N-(acetyl)-sphing-4-enine + 2-hexadecanoyl-sn-glycero-3-phosphocholine [generic compartment 1]. Genes: PLA2G15
- N-(acetyl)-sphing-4-enine + 1-hexadecanoyl-2-(5Z,8Z,11Z,14Z-eicosatetraenoyl)-sn-glycero-3-phosphocholine <=> 1-hexadecanoyl-sn-glycero-3-phosphocholine + 1-(5Z,8Z,11Z,14Z)-eicosatetraenoyl-N-(acetyl)-sphing-4-enine [generic compartment 1]. Genes: PLA2G15
- N-(acetyl)-sphing-4-enine + 1-hexadecanoyl-2-(5Z,8Z,11Z,14Z-eicosatetraenoyl)-sn-glycero-3-phosphocholine <=> 2-(5Z,8Z,11Z,14Z)-eicosatetraenoyl-sn-glycero-3-phosphocholine + 1-hexadecanoyl-N-(acetyl)-sphing-4-enine [generic compartment 1]. Genes: PLA2G15
- 1-hexadecanoyl-sn-glycero-3-phosphocholine + (9Z)-octadecenoate + H(+) <=> 1-hexadecanoyl-2-(9Z-octadecenoyl)-sn-glycero-3-phosphocholine + H2O [generic compartment 1]. Genes: PLB1 or PLA2G15 or PLAAT2 or PLAAT3 or PLAAT4 or PNPLA8 or PLA2G10 or PLA2G6 or PLA2G1B or PLA2G4C or PLA2G4D or PLA2G5 or PLA2G2A or PLA2G2D or PLA2G2E or PLA2G2F
- hexadecanoate + 2-(9Z-octadecenoyl)-sn-glycero-3-phosphocholine + H(+) <=> 1-hexadecanoyl-2-(9Z-octadecenoyl)-sn-glycero-3-phosphocholine + H2O [generic compartment 1]. Genes: DDHD2 or PLA2G15 or PLAAT2 or PLAAT3 or PLAAT4 or PLA2G4F
- N-(acetyl)-sphing-4-enine + 1-(9Z)-octadecenoyl-2-octadecanoyl-sn-glycero-3-phosphocholine <=> 1-(9Z-octadecenoyl)-N-(acetyl)-sphing-4-enine + 2-octadecanoyl-sn-glycero-3-phosphocholine [generic compartment 1]. Genes: PLA2G15
- N-(acetyl)-sphing-4-enine + 1-octadecanoyl-2-(9Z-octadecenoyl)-sn-glycero-3-phosphocholine <=> 1-octadecanoyl-sn-glycero-3-phosphocholine + 1-(9Z-octadecenoyl)-N-(acetyl)-sphing-4-enine [generic compartment 1]. Genes: PLA2G15
- N-(acetyl)-sphing-4-enine + 1-octadecanoyl-2-(9Z-octadecenoyl)-sn-glycero-3-phosphocholine <=> 2-(9Z-octadecenoyl)-sn-glycero-3-phosphocholine + 1-octadecanoyl-N-(acetyl)-sphing-4-enine [generic compartment 1]. Genes: PLA2G15
- N-(acetyl)-sphing-4-enine + 1-(9Z)-octadecenoyl-2-octadecanoyl-sn-glycero-3-phosphocholine <=> 1-(9Z-octadecenoyl)-sn-glycero-3-phosphocholine + 1-octadecanoyl-N-(acetyl)-sphing-4-enine [generic compartment 1]. Genes: PLA2G15
- 1-hexadecanoyl-2-(9Z,12Z-octadecadienoyl)-sn-glycero-3-phosphocholine + N-(acetyl)-sphing-4-enine <=> 1-hexadecanoyl-sn-glycero-3-phosphocholine + 1-(9Z,12Z-octadecadienoyl)-N-acetylsphing-4-enine [generic compartment 1]. Genes: PLA2G15
- 1-hexadecanoyl-2-(9Z,12Z-octadecadienoyl)-sn-glycero-3-phosphocholine + N-(acetyl)-sphing-4-enine <=> 1-hexadecanoyl-N-(acetyl)-sphing-4-enine + 2-(9Z,12Z-octadecadienoyl)-sn-glycero-3-phosphocholine [generic compartment 1]. Genes: PLA2G15
- N-(acetyl)-sphing-4-enine + 1-hexadecanoyl-2-(4Z,7Z,10Z,13Z,16Z,19Z-docosahexaenoyl)-sn-glycero-3-phosphocholine <=> 1-hexadecanoyl-N-(acetyl)-sphing-4-enine + 2-(4Z,7Z,10Z,13Z,16Z,19Z-docosahexaenoyl)-sn-glycero-3-phosphocholine [generic compartment 1]. Genes: PLA2G15
- N-(acetyl)-sphing-4-enine + 1-hexadecanoyl-2-(4Z,7Z,10Z,13Z,16Z,19Z-docosahexaenoyl)-sn-glycero-3-phosphocholine <=> 1-hexadecanoyl-sn-glycero-3-phosphocholine + 1-(4Z,7Z,10Z,13Z,16Z,19Z-docosahexaenoyl)-N-(acetyl)-sphing-4-enine [generic compartment 1]. Genes: PLA2G15
- N-(acetyl)-sphing-4-enine + 1-hexadecanoyl-2-(9Z-octadecenoyl)-sn-glycero-3-phosphoethanolamine <=> 1-(9Z-octadecenoyl)-N-(acetyl)-sphing-4-enine + 1-hexadecanoyl-sn-glycero-3-phosphoethanolamine [generic compartment 1]. Genes: PLA2G15
- N-(acetyl)-sphing-4-enine + 1-hexadecanoyl-2-(9Z-octadecenoyl)-sn-glycero-3-phosphoethanolamine <=> 1-hexadecanoyl-N-(acetyl)-sphing-4-enine + 2-(9Z-octadecenoyl)-sn-glycero-3-phosphoethanolamine [generic compartment 1]. Genes: PLA2G15
- N-(acetyl)-sphing-4-enine + 1-hexadecanoyl-2-(9Z,12Z-octadecadienoyl)-sn-glycero-3-phosphoethanolamine <=> 1-hexadecanoyl-N-(acetyl)-sphing-4-enine + 2-(9Z,12Z)-octadecadienoyl-sn-glycero-3-phosphoethanolamine [generic compartment 1]. Genes: PLA2G15
- N-(acetyl)-sphing-4-enine + 1-hexadecanoyl-2-(9Z,12Z-octadecadienoyl)-sn-glycero-3-phosphoethanolamine <=> 1-(9Z,12Z-octadecadienoyl)-N-acetylsphing-4-enine + 1-hexadecanoyl-sn-glycero-3-phosphoethanolamine [generic compartment 1]. Genes: PLA2G15
- N-(acetyl)-sphing-4-enine + 1-hexadecanoyl-2-(5Z,8Z,11Z,14Z-eicosatetraenoyl)-sn-glycero-3-phosphoethanolamine <=> 1-(5Z,8Z,11Z,14Z)-eicosatetraenoyl-N-(acetyl)-sphing-4-enine + 1-hexadecanoyl-sn-glycero-3-phosphoethanolamine [generic compartment 1]. Genes: PLA2G15
- N-(acetyl)-sphing-4-enine + 1-hexadecanoyl-2-(5Z,8Z,11Z,14Z-eicosatetraenoyl)-sn-glycero-3-phosphoethanolamine <=> 1-hexadecanoyl-N-(acetyl)-sphing-4-enine + 2-(5Z,8Z,11Z,14Z)-eicosatetraenoyl-sn-glycero-3-phosphoethanolamine [generic compartment 1]. Genes: PLA2G15
- 2 Fe(II)-[cytochrome b5] + a 1,2-saturated fatty acid + O2 <=> 2 Fe(III)-[cytochrome b5] + a (2R)-2-hydroxycarboxylate + H2O [generic compartment 1]. Genes: FA2H
- diphosphate + AMP + a fatty acyl-CoA <=> CoA + ATP + a fatty acid [generic compartment 1]. Genes: ACSL3
- 1-(9Z-octadecenoyl)-sn-glycero-3-phosphocholine + H2O <=> H(+) + 1-(9Z-octadecenoyl)-sn-glycero-3-phosphate + choline [generic compartment 1]. Genes: ENPP2 or GDPD1
- H(+) + ethanolamine + 1-(9Z-octadecenoyl)-sn-glycero-3-phosphate <=> 1-(9Z-octadecenoyl)-sn-glycero-3-phosphoethanolamine + H2O [generic compartment 1]. Genes: ENPP2
- H(+) + 1-(9Z-octadecenoyl)-sn-glycero-3-phosphate + L-serine <=> 1-(9Z-octadecenoyl)-sn-glycero-3-phospho-L-serine + H2O [generic compartment 1]. Genes: ENPP2
- reduced [NADPH--hemoprotein reductase] + dodecanoate + O2 <=> oxidized [NADPH--hemoprotein reductase] + 12-hydroxydodecanoate + H2O [generic compartment 1]. Genes: CYP4A11 or CYP4V2 or CYP4F11
- 1-hexadecanoyl-sn-glycero-3-phosphocholine + H2O <=> H(+) + 1-hexadecanoyl-sn-glycero-3-phosphate + choline [generic compartment 1]. Genes: GDPD3 or ENPP2 or GDPD1
- 1-octadecanoyl-sn-glycero-3-phosphocholine + H2O <=> H(+) + 1-octadecanoyl-sn-glycero-3-phosphate + choline [generic compartment 1]. Genes: ENPP2
- 1-tetradecanoyl-sn-glycerol 3-phosphate + H(+) + choline <=> 1-tetradecanoyl-sn-glycero-3-phosphocholine + H2O [generic compartment 1]. Genes: ENPP2
- 1-dodecanoyl-sn-glycerol 3-phosphate + H(+) + choline <=> 1-dodecanoyl-sn-glycero-3-phosphocholine + H2O [generic compartment 1]. Genes: ENPP2
- a 1-acyl-sn-glycero-3-phosphate + L-serine <=> a 1-acyl-sn-glycero-3-phospho-L-serine + H2O [generic compartment 1]. Genes: ENPP2
- a 1-acyl-sn-glycero-3-phosphoethanolamine + H2O <=> a 1-acyl-sn-glycero-3-phosphate + ethanolamine [generic compartment 1]. Genes: ENPP2
- docosanedioate + NADH + 2 H(+) <=> NAD(+) + 22-oxodocosanoate + H2O [generic compartment 1]. Genes: ALDH3A2
- reduced [NADPH--hemoprotein reductase] + 22-oxodocosanoate + O2 <=> oxidized [NADPH--hemoprotein reductase] + docosanedioate + H2O [generic compartment 1]. Genes: CYP4A11 or CYP4F2 or CYP4F3
- reduced [NADPH--hemoprotein reductase] + 26-oxohexacosanoate + O2 <=> oxidized [NADPH--hemoprotein reductase] + hexacosanedioate + H2O [generic compartment 1]. Genes: CYP4F2 or CYP4F3
- reduced [NADPH--hemoprotein reductase] + 22-hydroxydocosanoate + O2 <=> oxidized [NADPH--hemoprotein reductase] + 22-oxodocosanoate + 2 H2O [generic compartment 1]. Genes: CYP4A11 or CYP4F2 or CYP4F3
- reduced [NADPH--hemoprotein reductase] + 26-hydroxyhexacosanoate + O2 <=> oxidized [NADPH--hemoprotein reductase] + 26-oxohexacosanoate + 2 H2O [generic compartment 1]. Genes: CYP4F2 or CYP4F3
- (5S,6S)-epoxy-(18S)-hydroxy-(7E,9E,11Z,14Z,16E)-eicosapentaenoate + H2O <=> (5S)-hydroperoxy-(18S)-hydroxy-(6E,8Z,11Z,14Z,16E)-eicosapentaenoate [generic compartment 1]. Genes: ALOX5
- 2 Fe(II)-[cytochrome b5] + (11Z,14Z)-eicosadienoyl-CoA + O2 <=> 2 Fe(III)-[cytochrome b5] + (8Z,11Z,14Z)-eicosatrienoyl-CoA + 2 H2O [generic compartment 1]. Genes: FADS2
- 2 Fe(II)-[cytochrome b5] + (11Z,14Z,17Z)-eicosatrienoyl-CoA + O2 <=> 2 Fe(III)-[cytochrome b5] + (8Z,11Z,14Z,17Z)-eicosatetraenoyl-CoA + 2 H2O [generic compartment 1]. Genes: FADS2
- 3-oxo-(11Z)-octadecenoyl-CoA + CoA + CO2 <=> malonyl-CoA + (9Z)-hexadecenoyl-CoA + H(+) [generic compartment 1]. Genes: ELOVL5 or ELOVL6
- 3-oxo-(13Z)-eicosenoyl-CoA + CoA + CO2 <=> malonyl-CoA + H(+) + (11Z)-octadecenoyl-CoA [generic compartment 1]. Genes: ELOVL5
- reduced [NADPH--hemoprotein reductase] + tetracosanoate + O2 <=> oxidized [NADPH--hemoprotein reductase] + 24-hydroxytetracosanoate + H2O [generic compartment 1]. Genes: CYP4F2 or CYP4F3
- reduced [NADPH--hemoprotein reductase] + 3-hydroxyhexadecanoate + O2 <=> oxidized [NADPH--hemoprotein reductase] + 3,16-dihydroxyhexadecanoate + H2O [generic compartment 1]. Genes: CYP4A11 or CYP4F11 or CYP4F2 or CYP4F3
- reduced [NADPH--hemoprotein reductase] + 3-hydroxyoctadecanoate + O2 <=> oxidized [NADPH--hemoprotein reductase] + 3,18-dihydroxyoctadecanoate + H2O [generic compartment 1]. Genes: CYP4F11 or CYP4F2 or CYP4F3
- reduced [NADPH--hemoprotein reductase] + dodecanoate + O2 <=> oxidized [NADPH--hemoprotein reductase] + 11-hydroxydodecanoate + H2O [generic compartment 1]. Genes: CYP2E1 or CYP4Z1
- reduced [NADPH--hemoprotein reductase] + (5Z,8Z,11Z,14Z)-eicosatetraenoate + O2 <=> oxidized [NADPH--hemoprotein reductase] + 20-hydroxy-(5Z,8Z,11Z,14Z)-eicosatetraenoate + H2O [generic compartment 1]. Genes: CYP4A11 or CYP2U1 or CYP4F11 or CYP4F2 or CYP4F3
- reduced [NADPH--hemoprotein reductase] + (5Z,8Z,11Z,14Z)-eicosatetraenoate + O2 <=> oxidized [NADPH--hemoprotein reductase] + 19-hydroxy-(5Z,8Z,11Z,14Z)-eicosatetraenoate + H2O [generic compartment 1]. Genes: CYP2C9 or CYP1A1 or CYP1A2 or CYP2C19 or CYP2U1
- reduced [NADPH--hemoprotein reductase] + (5Z,8Z,11Z,14Z,17Z)-eicosapentaenoate + O2 <=> oxidized [NADPH--hemoprotein reductase] + (17R,18S)-epoxy-(5Z,8Z,11Z,14Z)-eicosatetraenoate + H2O [generic compartment 1]. Genes: CYP2C9 or CYP1A1 or CYP1A2 or CYP2C8 or CYP2C19 or CYP2J2 or CYP3A4
- reduced [NADPH--hemoprotein reductase] + (5Z,8Z,11Z,14Z,17Z)-eicosapentaenoate + O2 <=> oxidized [NADPH--hemoprotein reductase] + (17S,18R)-epoxy-(5Z,8Z,11Z,14Z)-eicosatetraenoate + H2O [generic compartment 1]. Genes: CYP2C8 or CYP2D6 or CYP2J2
- reduced [NADPH--hemoprotein reductase] + (5Z,8Z,11Z,14Z,17Z)-eicosapentaenoate + O2 <=> oxidized [NADPH--hemoprotein reductase] + 19-hydroxy-(5Z,8Z,11Z,14Z,17Z)-eicosapentaenoate + H2O [generic compartment 1]. Genes: CYP2E1 or CYP1A1 or CYP2C19 or CYP4F3
- reduced [NADPH--hemoprotein reductase] + (5Z,8Z,11Z,14Z,17Z)-eicosapentaenoate + O2 <=> oxidized [NADPH--hemoprotein reductase] + 20-hydroxy-(5Z,8Z,11Z,14Z,17Z)-eicosapentaenoate + H2O [generic compartment 1]. Genes: CYP4V2 or CYP4F2 or CYP4F3
- NADH + 20-oxo-(5Z,8Z,11Z,14Z)-eicosatetraenoate + H(+) <=> NAD(+) + 20-hydroxy-(5Z,8Z,11Z,14Z)-eicosatetraenoate [generic compartment 1]. Genes: ADH5 or ADH4
- NADH + 2 H(+) + (5Z,8Z,11Z,14Z)-eicosatetraenedioate <=> NAD(+) + 20-oxo-(5Z,8Z,11Z,14Z)-eicosatetraenoate + H2O [generic compartment 1]. Genes: ADH5 or ADH4
- reduced [NADPH--hemoprotein reductase] + (5Z,8Z,11Z,14Z)-eicosatetraenoate + O2 <=> oxidized [NADPH--hemoprotein reductase] + (18R)-hydroxy-(5Z,8Z,11Z,14Z)-eicosatetraenoate + H2O [generic compartment 1]. Genes: CYP1A1 or CYP4F8 or CYP4F12
- 2 Fe(II)-[cytochrome b5] + octadecanoate + O2 <=> 2 Fe(III)-[cytochrome b5] + (R)-2-hydroxyoctadecanoate + H2O [generic compartment 1]. Genes: FA2H
- 2 Fe(II)-[cytochrome b5] + docosanoate + O2 <=> 2 Fe(III)-[cytochrome b5] + 2-hydroxydocosanoate + H2O [generic compartment 1]. Genes: FA2H
- ADP + a 2-acyl-sn-glycerol 3-phosphate <=> ATP + a 2-acylglycerol [generic compartment 1]. Genes: AGK
- 1-O-octadecyl-sn-glycero-3-phosphocholine + H2O <=> H(+) + phosphocholine + 1-O-octadecyl-sn-glycerol [generic compartment 1]. Genes: SMPD3 or SMPD2
- a 1-O-alkyl-sn-glycero-3-phosphocholine + H2O <=> a 1-O-alkyl-sn-glycero-3-phosphate + choline [generic compartment 1]. Genes: ENPP2 or GDPD1
- (9Z)-octadecenoate + (9Z-octadecenoyl)-glycerol <=> 1,2-di-(9Z-octadecenoyl)-sn-glycerol + H2O [generic compartment 1]. Genes: LIPE
- 1,3-di-(9Z-octadecenoyl)-glycerol + H2O <=> (9Z)-octadecenoate + 1-(9Z-octadecenoyl)-glycerol + H(+) [generic compartment 1]. Genes: LIPE or DDHD2 or PLB1 or LIPA
- CoA + a 1,2-diacylglycerol <=> an acyl-CoA + a 1-acylglycerol [generic compartment 1]. Genes: AWAT2 or MOGAT2 or MOGAT1
- (9Z)-octadecenoate + glycerol <=> (9Z-octadecenoyl)-glycerol + H2O [generic compartment 1]. Genes: PNLIPRP2
- hexadecanoate + H(+) + glycerol <=> 1-hexadecanoyl-sn-glycerol + H2O [generic compartment 1]. Genes: ABHD12 or MGLL or PNPLA6
- hexadecanoate + H(+) + glycerol <=> 2-hexadecanoylglycerol + H2O [generic compartment 1]. Genes: ABHD12 or ABHD6 or ABHD16A or MGLL or PNPLA6
- 1,2,3-tri-(9Z-octadecenoyl)-glycerol + all-trans-retinol <=> all-trans-retinyl 9Z-octadecenoate + di-(9Z)-octadecenoylglycerol [generic compartment 1]. Genes: PNPLA2 or PNPLA4
- 1,2-dioctanoyl-sn-glycerol + H(+) + octanoate <=> 1,2,3-trioctanoylglycerol + H2O [generic compartment 1]. Genes: LIPF
- reduced [NADPH--hemoprotein reductase] + docosanoate + O2 <=> oxidized [NADPH--hemoprotein reductase] + 22-hydroxydocosanoate + H2O [generic compartment 1]. Genes: CYP4F2 or CYP4F3
- reduced [NADPH--hemoprotein reductase] + hexacosanoate + O2 <=> oxidized [NADPH--hemoprotein reductase] + 26-hydroxyhexacosanoate + H2O [generic compartment 1]. Genes: CYP4F2 or CYP4F3
- dodecanoyl-CoA + 1-(9Z-octadecenoyl)-sn-glycero-3-phospho-(1'-sn-glycerol) <=> CoA + 1-(9Z-octadecenoyl)-2-dodecanoyl-sn-glycero-3-phospho-(1'-sn-glycerol) [generic compartment 1]. Genes: LPGAT1
- dodecanoyl-CoA + 1-hexadecanoyl-sn-glycero-3-phospho-(1'-sn-glycerol) <=> CoA + 1-hexadecanoyl-2-dodecanoyl-sn-glycero-3-phospho-(1'-sn-glycerol) [generic compartment 1]. Genes: LPGAT1
- CoA + 1-(9Z-octadecenoyl)-2-(9Z-hexadecenoyl)-sn-glycero-3-phosphate <=> (9Z)-hexadecenoyl-CoA + 1-(9Z-octadecenoyl)-sn-glycero-3-phosphate [generic compartment 1]. Genes: AGPAT1
- reduced [NADPH--hemoprotein reductase] + tetradecanoate + O2 <=> oxidized [NADPH--hemoprotein reductase] + 14-hydroxytetradecanoate + H2O [generic compartment 1]. Genes: CYP4A11 or CYP4V2
- 2 reduced [adrenodoxin] + (25R)-5beta-cholestane-3alpha,7alpha,12alpha,26-tetrol + O2 <=> 2 oxidized [adrenodoxin] + (25R)-3alpha,7alpha,12alpha-trihydroxy-5beta-cholestan-26-al + 2 H2O [generic compartment 1]. Genes: CYP27A1
- (2E)-hexadecenedioyl-CoA + H2O <=> (3R)-hydroxyhexadecanedioyl-CoA [generic compartment 1]. Genes: HSD17B4
- (2E)-hexadecenedioyl-CoA + H2O <=> (3S)-hydroxyhexadecanedioyl-CoA [generic compartment 1]. Genes: EHHADH
- NADH + 3-oxohexadecanedioyl-CoA + H(+) <=> NAD(+) + (3R)-hydroxyhexadecanedioyl-CoA [generic compartment 1]. Genes: HSD17B4
- NADH + 3-oxohexadecanedioyl-CoA + H(+) <=> NAD(+) + (3S)-hydroxyhexadecanedioyl-CoA [generic compartment 1]. Genes: EHHADH
- hexadecanedioyl-CoA + O2 <=> (2E)-hexadecenedioyl-CoA + H2O2 [generic compartment 1]. Genes: ACOX1 or ACOX3
- glutaryl-CoA + O2 <=> (2E)-glutaconyl-CoA + H2O2 [generic compartment 1]. Genes: ACOX1
- ADP + H(+) + 1-octadecanoyl-2-(5Z,8Z,11Z,14Z-eicosatetraenoyl)-sn-glycero-3-phosphate <=> ATP + 1-octadecanoyl-2-(5Z,8Z,11Z,14Z-eicosatetraenoyl)-sn-glycerol [generic compartment 1]. Genes: DGKA or DGKB or DGKD or DGKE or DGKG or DGKI or DGKQ or DGKZ
- ADP + 1,2-di-(9Z-octadecenoyl)-sn-glycero-3-phosphate + H(+) <=> ATP + 1,2-di-(9Z-octadecenoyl)-sn-glycerol [generic compartment 1]. Genes: AGK or DGKA or DGKB or DGKD or DGKE or DGKG or DGKH or DGKI or DGKK or DGKQ or DGKZ
- ADP + H(+) + 1-eicosanoyl-2-(5Z,8Z,11Z,14Z)-eicosatetraenoyl-sn-glycero-3-phosphate <=> ATP + 1-eicosanoyl-2-(5Z,8Z,11Z,14Z)-eicosatetraenoyl-sn-glycerol [generic compartment 1]. Genes: DGKE or DGKZ
- ADP + H(+) + 1-hexadecanoyl-2-(5Z,8Z,11Z,14Z-eicosatetraenoyl)-sn-glycero-3-phosphate <=> ATP + 1-hexadecanoyl-2-(5Z,8Z,11Z,14Z-eicosatetraenoyl)-sn-glycerol [generic compartment 1]. Genes: DGKE or DGKZ
- ADP + 1-octadecanoyl-2-(9Z,12Z-octadecadienoyl)-sn-glycero-3-phosphate + H(+) <=> ATP + 1-octadecanoyl-2-(9Z,12Z)-octadecadienoyl-sn-glycerol [generic compartment 1]. Genes: DGKB or DGKE or DGKG or DGKI
- tetradecanedioyl-CoA + acetyl-CoA <=> CoA + 3-oxohexadecanedioyl-CoA [generic compartment 1]. Genes: ACAA1 or SCP2
- ADP + H(+) + 1,2-di-(5Z,8Z,11Z,14Z)-eicosatetraenoyl-sn-glycero-3-phosphate <=> ATP + 1,2-di-(5Z,8Z,11Z,14Z)-eicosatetraenoyl-sn-glycerol [generic compartment 1]. Genes: DGKE or DGKZ
- ADP + 1,2-di-(9Z,12Z-octadecadienoyl)-sn-glycero-3-phosphate + H(+) <=> ATP + 1,2-di-(9Z,12Z-octadecadienoyl)-sn-glycerol [generic compartment 1]. Genes: DGKE
- ADP + H(+) + 1-octadecanoyl-2-(4Z,7Z,10Z,13Z,16Z,19Z-docosahexaenoyl)-sn-glycero-3-phosphate <=> ATP + 1-octadecanoyl-2-(4Z,7Z,10Z,13Z,16Z,19Z-docosahexaenoyl)-sn-glycerol [generic compartment 1]. Genes: DGKZ
- ADP + 1-octadecanoyl-2-(5Z,8Z,11Z,14Z)-eicosatetraenoyl-sn-glycero-3-phospho-1D-myo-inositol 4,5-bisphosphate + H(+) <=> ATP + 1-octadecanoyl-2-(5Z,8Z,11Z,14Z)-eicosatetraenoyl-sn-glycero-3-phospho-1D-myo-inositol 4-phosphate [generic compartment 1]. Genes: PIP5K1A or PIP5K1B or PIP5K1C
- ADP + H(+) + 1-octadecanoyl-2-(9Z)-octadecenoyl-sn-glycero-3-phospho-1D-myo-inositol 4,5-bisphosphate <=> ATP + 1-octadecanoyl-2-(9Z)-octadecenoyl-sn-glycero-3-phospho-1D-myo-inositol 4-phosphate [generic compartment 1]. Genes: PIP5K1A or PIP5K1B or PIP5K1C
